A KEGG organism pathway
Organism: Sanguibacter sp. HDW7 (Prokaryotes > Bacteria > Actinomycetota > Sanguibacter)
The steps and any description are KEGG's general ones. This genome's genes are matched to them by orthology.

## Reactions
- L-Selenocysteine => L-Alanine + Hydrogen selenide. L-Selenocysteine + Reduced acceptor <=> Hydrogen selenide + L-Alanine + Acceptor (R03599, EC 4.4.1.16). Catalysed by cysteine desulfurase / selenocysteine lyase: G7063_06905.
- Selenate => Adenylyl selenate. ATP + Selenate <=> Diphosphate + Adenylyl selenate (R04929, EC 2.7.7.4). Catalysed by sulfate adenylyltransferase subunit 1: G7063_10680; sulfate adenylyltransferase subunit 2: cysD (G7063_10675).
- L-Selenocysteine => L-Selenocystathionine. O-Phosphorylhomoserine + L-Selenocysteine <=> L-Selenocystathionine + Orthophosphate (R04944, EC 2.5.1.48). Catalysed by cystathionine gamma-synthase: G7063_09910.
- L-Selenocystathionine => Selenohomocysteine. L-Selenocystathionine + H2O <=> Selenohomocysteine + Ammonia + Pyruvate (R04941, EC 4.4.1.13). Catalysed by cysteine-S-conjugate beta-lyase: G7063_14205.
- Selenohomocysteine => L-Selenomethionine. Selenohomocysteine + 5-Methyltetrahydropteroyltri-L-glutamate <=> L-Selenomethionine + Tetrahydropteroyltri-L-glutamate (R09365, EC 2.1.1.13, 2.1.1.14). Catalysed by 5-methyltetrahydrofolate--homocysteine methyltransferase: metH (G7063_08575); 5-methyltetrahydropteroyltriglutamate--homocysteine methyltransferase: metE (G7063_00145).
- L-Selenomethionine => Selenomethionyl-tRNA(Met). ATP + L-Selenomethionine + tRNA(Met) <=> AMP + Diphosphate + Selenomethionyl-tRNA(Met) (R04773, EC 6.1.1.10). Catalysed by methionyl-tRNA synthetase: G7063_11775.
- L-Selenocysteine => L-Selenocystathionine. O-Succinyl-L-homoserine + L-Selenocysteine <=> L-Selenocystathionine + Succinate (R04946, EC 2.5.1.48). Catalysed by cystathionine gamma-synthase: G7063_09910.
- Selenite => Hydrogen selenide. Hydrogen selenide + 3 NADP+ + 3 H2O <=> Selenite + 3 NADPH + 5 H+ (R03596, EC 1.8.1.9). Catalysed by thioredoxin reductase (NADPH): trxB (G7063_14850).
- Methylselenic acid => Methaneselenol. 2 NADPH + 2 H+ + Methylselenic acid <=> 2 NADP+ + 2 H2O + Methaneselenol (R09372, EC 1.8.1.9). Catalysed by thioredoxin reductase (NADPH): trxB.

This pathway is Selenocompound metabolism - Sanguibacter sp. HDW7.
KEGG pathway sanw00450
Class: Metabolism > Metabolism of other amino acids
